One subsystem of AGORA2 Bacteroides helcogenes P 36 108, a genome-scale metabolic model of Bacteroides helcogenes P 36 108, version 2.01: 12 reactions and 19 genes.

reaction | equation | compartment | EC | gene rule | PMID
Carbamoyl-Phosphate Synthase (Glutamine-Hydrolysing) | 2 ATP + L-glutamine + H2O + Bicarbonate -> 2 ADP + Carbamoyl phosphate + L-glutamate + 2 H+ + phosphate | cytosol | 6.3.5.5 | BACHE_RS10435 and (BACHE_RS10440 or BACHE_RS00815) | -
aspartate carbamoyltransferase | L-aspartate + Carbamoyl phosphate -> N-Carbamoyl-L-aspartate + H+ + phosphate | cytosol | 2.1.3.2 | BACHE_RS12220 or BACHE_RS12225 | -
Dihydroorotase | (S)-dihydroorotate + H2O <-> N-Carbamoyl-L-aspartate + H+ | cytosol | 3.5.2.3 | BACHE_RS14385 | -
CTP Synthase (Glutamine) | ATP + L-glutamine + H2O + UTP -> ADP + CTP + L-glutamate + 2 H+ + phosphate | cytosol | 6.3.4.2 | BACHE_RS12375 | -
dihydoorotic acid dehydrogenase (quinone8) | (S)-dihydroorotate + Ubiquinone-8 -> Orotate + Ubiquinol-8 | cytosol | 1.3.5.2 | BACHE_RS11395 and BACHE_RS11390 | -
Orotidine-5-phosphate pyrophosphate phosphoribosyltransferase | Orotate + 5-Phospho-alpha-D-ribose 1-diphosphate -> Orotidine 5-phosphate + Diphosphate | cytosol | 2.4.2.10 | BACHE_RS01675 | -
Orotidine-5-Phosphate Decarboxylase | H+ + Orotidine 5-phosphate -> CO2 + UMP | cytosol | 4.1.1.23 | BACHE_RS07005 | -
dihydroorotic acid (menaquinone-8) | (S)-dihydroorotate + Menaquinone 8 -> Menaquinol 8 + Orotate | cytosol | 1.3.5.2 | BACHE_RS11390 and BACHE_RS11395 | -
Uridine Kinase (ATP:Uridine) | ATP + Uridine -> ADP + H+ + UMP | cytosol | 2.7.1.213, 2.7.1.48 | BACHE_RS14800 or BACHE_RS04800 | -
uridine kinase (GTP:Uridine) | GTP + Uridine -> GDP + H+ + UMP | cytosol | 2.7.1.48 | BACHE_RS14800 or BACHE_RS04800 | -
uridine kinase (ITP:Uridine) | ITP(3-) + Uridine -> H+ + IDP(3-) + UMP | cytosol | 2.7.1.48 | BACHE_RS04800 or BACHE_RS14800 | -
yUMP synthetase | alpha-D-Ribose 5-phosphate + uracil <-> H2O + Pseudouridine 5-phosphate | cytosol | 4.2.1.70 | (BACHE_RS07180 and BACHE_RS03800) or (BACHE_RS12650 and BACHE_RS00780 and unknown gene and BACHE_RS08005 and BACHE_RS01765 and unknown gene) | -

Genes: BACHE_RS12220, BACHE_RS12225, BACHE_RS10435, BACHE_RS10440, BACHE_RS00815, BACHE_RS12375, BACHE_RS11395, BACHE_RS11390, BACHE_RS14385, BACHE_RS07005, BACHE_RS01675, BACHE_RS14800, BACHE_RS04800, BACHE_RS07180, BACHE_RS03800, BACHE_RS12650, BACHE_RS00780, BACHE_RS08005, BACHE_RS01765

Subsystem: Pyrimidine synthesis